Sucrose metabolism in Heyndrickxia sporothermodurans

Class: Glycan biosynthesis. Proteins placed by automatic annotation (unreviewed entries).

Other members. Genes: B4102_2854 (A0A150L7I2), B4102_0586 (A0A150L8A9)
